Regulon: Vradi07g19770 targets
Species: Vigna radiata
Database: PlantRegMap
Method: promoter motif matches that lie in conserved elements or pass the FunTFBS conservation filter

Targets with a functional binding site (FunTFBS) (14):
Vradi07g15240, Vradi05g05790, Vradi09g00820, Vradi0421s00080, Vradi07g24710, Vradi07g25660, Vradi09g01160, Vradi01g13270, Vradi01g11140, Vradi0070s00430, Vradi05g14590, Vradi07g29690, Vradi08g18670, Vradi08g13070

Targets with a motif in a conserved element (85):
Vradi0007s00380, Vradi0023s00870, Vradi0070s00210, Vradi0086s00150, Vradi0154s00460, Vradi0158s00600, Vradi0184s00310, Vradi0189s00040, Vradi0194s00340, Vradi01g00340, Vradi01g01170, Vradi01g07530, Vradi01g09180, Vradi0221s00010, Vradi0230s00020, Vradi02g00500, Vradi02g02810, Vradi02g03120, Vradi02g06790, Vradi02g07300, Vradi02g08370, Vradi02g12700, Vradi02g13510, Vradi02g14500, Vradi0337s00120,
Vradi0383s00020, Vradi03g05730, Vradi03g07410, Vradi03g09900, Vradi0401s00090, Vradi0406s00020, Vradi04g02320, Vradi04g04760, Vradi04g05340, Vradi04g08130, Vradi04g09120, Vradi0513s00010, Vradi0553s00010, Vradi05g00070, Vradi05g01290, Vradi05g09080, Vradi05g11230, Vradi05g13620, Vradi05g20470, Vradi06g00370, Vradi06g01150, Vradi06g01610, Vradi06g06550, Vradi06g11290, Vradi06g12420,
Vradi06g15830, Vradi07g00250, Vradi07g02940, Vradi07g05930, Vradi07g06270, Vradi07g14230, Vradi07g17350, Vradi07g17680, Vradi07g18300, Vradi07g21650, Vradi07g30710, Vradi08g02530, Vradi08g06330, Vradi08g11410, Vradi08g14370, Vradi08g16530, Vradi09g02180, Vradi09g02260, Vradi10g02580, Vradi10g05660, Vradi10g06390, Vradi10g06480, Vradi10g07190, Vradi10g07460, Vradi10g08700,
Vradi10g08710, Vradi10g09070, Vradi10g12680, Vradi11g01090, Vradi11g01110, Vradi11g03530, Vradi11g04660, Vradi11g06580, Vradi11g08930, Vradi11g10120
